Organism: Halomonas lysinitropha. Proteins placed by automatic annotation (unreviewed entries).

Member: chorismate lyase (EC 4.1.3.40). Genes: ubiC (HALO32_00324, A0A5K1HXC3)
  chorismate = 4-hydroxybenzoate + pyruvate [RHEA:16505]
Member: 4-hydroxybenzoate polyprenyltransferase (EC 2.5.1.39). Genes: ubiA (HALO32_00323, A0A5K1I2N8)
  all-trans-octaprenyl diphosphate + 4-hydroxybenzoate = 4-hydroxy-3-(all-trans-octaprenyl)benzoate + diphosphate [RHEA:27782]
Member: 2-methoxy-6-polyprenyl-1,4-benzoquinol methylase (EC 2.1.1.201); demethylmenaquinone methyltransferase (EC 2.1.1.163). Genes: ubiE_1 (HALO32_01951, A0A5K1I669)
  a 2-methoxy-6-(all-trans-polyprenyl)benzene-1,4-diol + S-adenosyl-L-methionine = a 5-methoxy-2-methyl-3-(all-trans-polyprenyl)benzene-1,4-diol + S-adenosyl-L-homocysteine + H(+) [RHEA:28286]
  a 2-demethylmenaquinol + S-adenosyl-L-methionine = a menaquinol + S-adenosyl-L-homocysteine + H(+) [RHEA:42640]
Member: 4-hydroxy-3-polyprenylbenzoate decarboxylase (EC 4.1.1.98). Genes: ubiD (HALO32_01934, A0A5K1I2I6)
  a 4-hydroxy-3-(all-trans-polyprenyl)benzoate + H(+) = a 2-(all-trans-polyprenyl)phenol + CO2 [RHEA:41680]
Member: 3-demethylubiquinol 3-O-methyltransferase (EC 2.1.1.64); 2-polyprenyl-6-hydroxyphenol methylase (EC 2.1.1.222). Genes: ubiG_2 (HALO32_03408, A0A5K1I9I7)
  a 3-demethylubiquinol + S-adenosyl-L-methionine = a ubiquinol + S-adenosyl-L-homocysteine + H(+) [RHEA:44380]
  a 3-(all-trans-polyprenyl)benzene-1,2-diol + S-adenosyl-L-methionine = a 2-methoxy-6-(all-trans-polyprenyl)phenol + S-adenosyl-L-homocysteine + H(+) [RHEA:31411]
Member: 3-demethoxyubiquinol 3-hydroxylase (EC 1.14.99.60). Genes: coq7 (HALO32_01513, A0A5K1I8R2)
  a 5-methoxy-2-methyl-3-(all-trans-polyprenyl)benzene-1,4-diol + AH2 + O2 = a 3-demethylubiquinol + A + H2O [RHEA:50908]
Other members. Genes: ubiI (HALO32_00245, A0A5K1HY28), ubiH (HALO32_00246, A0A5K1HYC1), yhbU_1 (HALO32_00037, A0A5K1I1K7), ubiT (HALO32_00042, A0A5K1I204), ubiF (HALO32_00616, A0A5K1I3G5), ubiK (HALO32_00422, A0A5K1I5B6), ubiJ (HALO32_01950, A0A5K1I7L5), ubiV (HALO32_00038, A0A5K1I855), ubiB_1 (HALO32_01949, A0A5K1IBP1)

Pathway: ubiquinone biosynthesis (cofactor biosynthesis) in Halomonas lysinitropha.
